Regulon: Bostr.7200s0005 targets
Species: Boechera stricta
Database: PlantRegMap
Method: promoter motif matches that lie in conserved elements or pass the FunTFBS conservation filter

Targets with a functional binding site (FunTFBS) (23):
Bostr.0124s0054 Bostr.0556s0697 Bostr.10058s0015 Bostr.18351s0165 Bostr.18473s0152 Bostr.21554s0011 Bostr.2199s0030 Bostr.22252s0366 Bostr.25219s0310 Bostr.25219s0311 Bostr.25460s0003 Bostr.25542s0139 Bostr.26527s0106 Bostr.26833s0567 Bostr.26833s0613 Bostr.27895s0082 Bostr.5022s0144 Bostr.6864s0156 Bostr.7128s0534 Bostr.7867s0203 Bostr.7867s0988 Bostr.7867s1108 Bostr.8819s0062

Targets with a motif in a conserved element (127):
Bostr.0556s0015, Bostr.0556s0278, Bostr.0556s0319, Bostr.0568s0276, Bostr.0568s0299, Bostr.0568s0353, Bostr.0568s0464, Bostr.0568s0474, Bostr.0597s0039, Bostr.0597s0051, Bostr.0597s0160, Bostr.0697s0105, Bostr.10064s0028, Bostr.10064s0029, Bostr.10064s0061, Bostr.10199s0098, Bostr.10273s0142, Bostr.10273s0362, Bostr.10273s0484, Bostr.1040s0022, Bostr.10689s0064, Bostr.10689s0123, Bostr.11793s0109, Bostr.12659s0068, Bostr.12659s0206,
Bostr.12659s0219, Bostr.13129s0046, Bostr.13129s0448, Bostr.13158s0259, Bostr.13404s0054, Bostr.13553s0010, Bostr.13671s0292, Bostr.13671s0406, Bostr.14419s0049, Bostr.1460s0001, Bostr.1460s0201, Bostr.15697s0185, Bostr.15697s0258, Bostr.15697s0411, Bostr.15697s0443, Bostr.15774s0157, Bostr.15774s0183, Bostr.16335s0046, Bostr.17775s0010, Bostr.18351s0123, Bostr.18351s0177, Bostr.18473s0175, Bostr.19424s0018, Bostr.19424s0334, Bostr.19424s0382,
Bostr.19424s0624, Bostr.19424s0776, Bostr.19424s0917, Bostr.19424s0954, Bostr.20129s0332, Bostr.20505s0076, Bostr.20903s0158, Bostr.2128s0024, Bostr.22252s0039, Bostr.22252s0219, Bostr.23794s0064, Bostr.23794s0358, Bostr.23794s0386, Bostr.23794s0604, Bostr.23794s0668, Bostr.25219s0554, Bostr.25463s0059, Bostr.25463s0146, Bostr.25542s0099, Bostr.2570s0239, Bostr.25849s0002, Bostr.25993s0038, Bostr.25993s0058, Bostr.25993s0146, Bostr.25993s0301,
Bostr.25993s0578, Bostr.26326s0061, Bostr.26527s0108, Bostr.26527s0109, Bostr.26527s0182, Bostr.26527s0302, Bostr.26527s0332, Bostr.26527s0333, Bostr.26527s0366, Bostr.26675s0195, Bostr.26675s0296, Bostr.26833s0180, Bostr.26833s0451, Bostr.26833s0964, Bostr.26959s0004, Bostr.26959s0299, Bostr.27895s0093, Bostr.28794s0039, Bostr.2902s0121, Bostr.29223s0006, Bostr.2983s0166, Bostr.30275s0006, Bostr.30275s0340, Bostr.3053s0001, Bostr.3288s0013,
Bostr.3288s0072, Bostr.3359s0028, Bostr.3359s0080, Bostr.3359s0183, Bostr.3640s0109, Bostr.3640s0116, Bostr.3751s0046, Bostr.3877s0042, Bostr.5022s0015, Bostr.5325s0115, Bostr.5342s0009, Bostr.5763s0081, Bostr.6251s0045, Bostr.6864s0086, Bostr.6864s0200, Bostr.6864s0272, Bostr.7128s0454, Bostr.7365s0063, Bostr.7867s0596, Bostr.7867s0950, Bostr.7867s1073, Bostr.7867s1234, Bostr.7867s1277, Bostr.7867s1444, Bostr.9017s0016,
Bostr.9345s0006, Bostr.9741s0009
